# Solute transport > carrier-mediated transport > IT superfamily > proton:sodium cation antiporter (NHD)

Organism: Selaginella moellendorffii
Source: MapMan bin assignment (PLAZA 5.0)

Genes assigned to this bin (1):
- SMO347G0195

Identifier: 24.2.7.3
Parent bin: Solute transport > carrier-mediated transport > IT superfamily
